Pathway: Acarbose and validamycin biosynthesis - Elusimicrobium minutum
KEGG pathway emi00525
Organism: Elusimicrobium minutum (Prokaryotes > Bacteria > Elusimicrobiota > Elusimicrobium)
Projected from a reference pathway through KEGG orthologs, so not all of it need apply to this organism.
Class: Metabolism > Biosynthesis of other secondary metabolites

## Reactions
* D-Glucose 1-phosphate => dTDP-glucose. dTTP + D-Glucose 1-phosphate <=> Diphosphate + dTDP-glucose (R02328, EC 2.7.7.24). Catalysed by glucose-1-phosphate thymidylyltransferase: Emin_0865.
* dTDP-glucose => dTDP-4-oxo-6-deoxy-D-glucose. dTDP-glucose <=> dTDP-4-oxo-6-deoxy-D-glucose + H2O (R06513, EC 4.2.1.46). Catalysed by dTDP-glucose 4,6-dehydratase: Emin_0861.

## Compounds on the reference map, across all species
D-Glucose 1-phosphate; dTDP-glucose; dTDP-4-amino-4,6-dideoxy-D-glucose; Acarbose; dTDP-4-oxo-6-deoxy-D-glucose; Validamycin A; 2-epi-5-epi-Valiolone; 2-epi-5-epi-Valiolone 7-phosphate; 5-epi-Valiolone 7-phosphate; 5-epi-Valiolone; 2-Keto-5-epi-valiolone; Valienone; Valienone 7-phosphate; Salbostatin; Cetoniacytone A; Validoxylamine A; alpha-D-Sedoheptulopyranose 7-phosphate; Acarbose 7IV-phosphate; 5-epi-Valiolol 7-phosphate; 1-epi-Valienol 7-phosphate; 1,7-Diphospho-1-epi-valienol; NDP-1-epi-valienol 7-phosphate; dTDP-acarviose-7-phosphate; 1-epi-Valienol 1-phosphate; NDP-1-epi-valienol; Salbostatin 6'-phosphate; Validamine 7-phosphate; Validone 7-phosphate; Validoxylamine A 7'-phosphate; 2-Amino-5-epi-valiolone; 2-Aminovalienone; Cetoniacytone B; Validamycin B; Valienol 1-phosphate; GDP-valienol; Valienol 7-phosphate

## Related pathways
* Pentose phosphate pathway; Amino sugar and nucleotide sugar metabolism
